One subsystem of AGORA2 Acetonema longum DSM 6540, a genome-scale metabolic model of Acetonema longum DSM 6540, version 2.01: 10 reactions and 7 genes.

1. 3,4-Dihydroxy-2-butanone-4-phosphate synthase, EC 4.1.99.12
   D-ribulose 5-phosphate(2-) -> 3,4-dihydroxy-2-butanone 4-phosphate + Formate + H+  (cytosol)
   Genes: ALO_RS13915 and ALO_RS13915

2. riboflavin synthase, EC 2.5.1.9
   4-(1-D-Ribitylamino)-5-aminouracil + 3,4-dihydroxy-2-butanone 4-phosphate -> 6,7-Dimethyl-8-(1-D-ribityl)lumazine + 2 H2O + phosphate  (cytosol)
   Genes: ALO_RS13920

3. riboflavin synthase, EC 2.5.1.9
   2 6,7-Dimethyl-8-(1-D-ribityl)lumazine -> 4-(1-D-Ribitylamino)-5-aminouracil + Riboflavin  (cytosol)
   Genes: ALO_RS13910

4. Riboflavin Kinase, EC 2.7.1.26
   ATP + Riboflavin -> ADP + FMN + H+  (cytosol)
   Genes: ALO_RS13630 and ALO_RS13630

5. FMN Adenylyltransferase, EC 2.7.7.2
   ATP + FMN + H+ -> FAD + Diphosphate  (cytosol)
   Genes: ALO_RS13630 and ALO_RS13630

6. Ferroxidase, EC 1.16.3.1
   4 Fe2+ + 4 H+ + O2 -> 4 Fe3+ + 2 H2O  (cytosol)
   Genes: ALO_RS02980

7. GTP cyclohydrolase II, EC 3.5.4.25
   GTP + 3 H2O -> 2,5-Diamino-6-hydroxy-4-(5-phosphoribosylamino)-pyrimidine + Formate + 2 H+ + Diphosphate  (cytosol)
   Genes: ALO_RS13915

8. diaminohydroxyphosphoribosylaminopyrimidine deaminase, EC 3.5.4.26
   2,5-Diamino-6-hydroxy-4-(5-phosphoribosylamino)-pyrimidine + H2O + H+ -> 5-Amino-6-(5-phosphoribosylamino)uracil + Ammonium  (cytosol)
   Genes: ALO_RS13905 and ALO_RS13905

9. 5-amino-6-(5-phosphoribosylamino)uracil reductase, EC 1.1.1.193
   5-Amino-6-(5-phosphoribosylamino)uracil + H+ + NADPH -> 5-Amino-6-(5-phosphoribitylamino)uracil + NADP+  (cytosol)
   Genes: ALO_RS13905

10. GTP diphosphokinase, EC 2.7.6.5
   ATP + GTP -> AMP + Guanosine 3-diphosphate 5-triphosphate + H+  (cytosol)
   Genes: ALO_RS20615

Genes: ALO_RS13905, ALO_RS13915, ALO_RS02980, ALO_RS13630, ALO_RS20615, ALO_RS13920, ALO_RS13910

Subsystem: Vitamin B2 metabolism